Organism: Metabacillus lacus. Proteins placed by automatic annotation (unreviewed entries).

Sub-pathway: S-adenosyl-L-methionine from L-methionine
Step 1 of 1: methionine adenosyltransferase (EC 2.5.1.6). Genes: metK (GJU40_09505, A0A7X2IZ73)
  L-methionine + ATP + H2O = S-adenosyl-L-methionine + phosphate + diphosphate [RHEA:21080]

Pathway: S-adenosyl-L-methionine biosynthesis (amino-acid biosynthesis) in Metabacillus lacus.
